Organism: Bisgaardia hudsonensis. Proteins placed by automatic annotation (unreviewed entries).

Sub-pathway: sn-glycerol 3-phosphate from glycerol
Step 1 of 1: glycerol kinase (EC 2.7.1.30). Genes: glpK (EV697_101137, A0A4R2N2D0)
  glycerol + ATP = sn-glycerol 3-phosphate + ADP + H(+) [RHEA:21644]

Pathway: glycerol degradation via glycerol kinase pathway (polyol metabolism) in Bisgaardia hudsonensis.
